A KEGG organism pathway
Organism: Streptomyces laculatispora (Prokaryotes > Bacteria > Actinomycetota > Streptomyces)
Genes are placed on KEGG's reference pathway by orthology. The organism may not use every step.
Only part of this genome's gene assignments is listed here.

Reaction sequence 1
1) Pyruvate + Thiamin diphosphate => 2-(alpha-Hydroxyethyl)thiamine diphosphate. Pyruvate + Thiamin diphosphate <=> 2-(alpha-Hydroxyethyl)thiamine diphosphate + CO2 (R00014, EC 1.2.4.1). Catalysed by pyruvate dehydrogenase E1 component: aceE (P8A22_27220), aceE (P8A22_28320).
2) 2-(alpha-Hydroxyethyl)thiamine diphosphate + Enzyme N6-(lipoyl)lysine <=> [Dihydrolipoyllysine-residue acetyltransferase] S-acetyldihydrolipoyllysine + Thiamin diphosphate (R03270, EC 1.2.4.1). Catalysed by pyruvate dehydrogenase E1 component: aceE.
3) [Dihydrolipoyllysine-residue acetyltransferase] S-acetyldihydrolipoyllysine <=> Acetyl-CoA + Enzyme N6-(dihydrolipoyl)lysine. Acetyl-CoA + Enzyme N6-(dihydrolipoyl)lysine <=> CoA + [Dihydrolipoyllysine-residue acetyltransferase] S-acetyldihydrolipoyllysine (R02569, EC 2.3.1.12). Catalysed by pyruvate dehydrogenase E2 component (dihydrolipoyllysine-residue acetyltransferase): sucB (P8A22_28330).
- Alternative to steps 1-3: Pyruvate => Acetyl-CoA. Pyruvate + CoA + NAD+ <=> Acetyl-CoA + CO2 + NADH + H+ (R00209, EC 1.2.1.104). Catalysed by pyruvate dehydrogenase E1 component: aceE; dihydrolipoyl dehydrogenase: lpdA (P8A22_28335); pyruvate dehydrogenase E2 component (dihydrolipoyllysine-residue acetyltransferase): sucB. Alternatively: 2 Reduced ferredoxin + Acetyl-CoA + CO2 + 2 H+ <=> 2 Oxidized ferredoxin + Pyruvate + CoA (R01196, EC 1.2.7.11). Catalysed by 2-oxoglutarate/2-oxoacid ferredoxin oxidoreductase subunit alpha: P8A22_15990; 2-oxoglutarate/2-oxoacid ferredoxin oxidoreductase subunit beta: P8A22_15995.
4) Enzyme N6-(dihydrolipoyl)lysine <=> Enzyme N6-(lipoyl)lysine. Enzyme N6-(dihydrolipoyl)lysine + NAD+ <=> Enzyme N6-(lipoyl)lysine + NADH + H+ (R07618, EC 1.8.1.4). Catalysed by dihydrolipoyl dehydrogenase: lpdA.

Reaction sequence 2
1) Phosphoenolpyruvate + CO2 => Oxaloacetate. Orthophosphate + Oxaloacetate <=> H2O + Phosphoenolpyruvate + CO2 (R00345, EC 4.1.1.31). Catalysed by phosphoenolpyruvate carboxylase: ppc (P8A22_23435).
2) Oxaloacetate <=> (S)-Malate. (S)-Malate + NAD+ <=> Oxaloacetate + NADH + H+ (R00342, EC 1.1.1.37). Catalysed by malate dehydrogenase: P8A22_14930.

Further reactions
- Pyruvate <=> Phosphoenolpyruvate. ATP + Pyruvate + Orthophosphate <=> AMP + Phosphoenolpyruvate + Diphosphate (R00206, EC 2.7.9.1). Catalysed by pyruvate, orthophosphate dikinase: ppdK (P8A22_26790).
- Acetyl-CoA <=> Acetyl phosphate. Acetyl-CoA + Orthophosphate <=> CoA + Acetyl phosphate (R00230, EC 2.3.1.8). Catalysed by phosphate acetyltransferase: pta (P8A22_11660).
- Phosphoenolpyruvate => Pyruvate. ATP + Pyruvate <=> ADP + Phosphoenolpyruvate (R00200, EC 2.7.1.40). Catalysed by pyruvate kinase: pyk (P8A22_11670), pyk (P8A22_29295).
- Acetyl phosphate => Acetate. Acetyl phosphate + H2O <=> Acetate + Orthophosphate (R00317, EC 3.6.1.7). Catalysed by acylphosphatase: P8A22_10505.
- Acetyl-CoA => Acetoacetyl-CoA. 2 Acetyl-CoA <=> CoA + Acetoacetyl-CoA (R00238, EC 2.3.1.9). Catalysed by acetyl-CoA C-acetyltransferase: P8A22_04280, P8A22_07185, P8A22_11805, P8A22_22600, P8A22_23795, P8A22_27450, P8A22_33555, P8A22_36865.
- Acetyl-CoA => (S)-Malate. (S)-Malate + CoA <=> Acetyl-CoA + H2O + Glyoxylate (R00472, EC 2.3.3.9). Catalysed by malate synthase: aceB (P8A22_06560).
- (S)-Malate <=> Pyruvate. (S)-Malate + NAD+ <=> Pyruvate + CO2 + NADH + H+ (R00214, EC 1.1.1.38). Catalysed by malate dehydrogenase (oxaloacetate-decarboxylating): P8A22_12390, P8A22_24435.
- Acetyl-CoA => alpha-Isopropylmalate. alpha-Isopropylmalate + CoA <=> Acetyl-CoA + 3-Methyl-2-oxobutanoic acid + H2O (R01213, EC 2.3.3.13). Catalysed by 2-isopropylmalate synthase: P8A22_25310.
- Phosphoenolpyruvate => Pyruvate. Nucleoside triphosphate + Pyruvate <=> NDP + Phosphoenolpyruvate (R02320, EC 2.7.1.40). Catalysed by pyruvate kinase: pyk.
- (S)-Malate <=> Fumarate. (S)-Malate <=> Fumarate + H2O (R01082, EC 4.2.1.2). Catalysed by fumarate hydratase, class II: P8A22_13675.
- Acetaldehyde <=> Acetate. Acetaldehyde + NADP+ + H2O <=> Acetate + NADPH + H+ (R00711, EC 1.2.1.-). Catalysed by aldehyde dehydrogenase: P8A22_00630.
- Ethanol <=> Acetaldehyde. Ethanol + NAD+ <=> Acetaldehyde + NADH + H+ (R00754, EC 1.1.1.1). Catalysed by S-(hydroxymethyl)glutathione dehydrogenase / alcohol dehydrogenase: P8A22_27745; alcohol dehydrogenase, propanol-preferring: adhP (P8A22_00395).

This pathway is Pyruvate metabolism - Streptomyces laculatispora.
KEGG pathway slai00620
Class: Metabolism > Carbohydrate metabolism

Modules complete in this genome
- Phosphate acetyltransferase-acetate kinase pathway, acetyl-CoA => acetate (M00579)
- CAM (Crassulacean acid metabolism), dark (M00168)
- Pyruvate oxidation, pyruvate => acetyl-CoA (M00307)
